Organism: Microbispora cellulosiformans. Proteins placed by automatic annotation (unreviewed entries).

Sub-pathway: FMN from riboflavin (ATP route)
Step 1 of 1: riboflavin kinase (EC 2.7.1.26); FAD synthase (EC 2.7.7.2). Genes: F5972_26010 (A0A5J5JYE8)
  riboflavin + ATP = FMN + ADP + H(+) [RHEA:14357]
  FMN + ATP + H(+) = FAD + diphosphate [RHEA:17237]

Pathway: FMN biosynthesis (cofactor biosynthesis) in Microbispora cellulosiformans.
